Organism: Selaginella moellendorffii
Source: MapMan bin assignment (PLAZA 5.0)

Genes assigned to this bin (1):
- SMO364G0464

MapMan bin: Lipid metabolism > fatty acid biosynthesis > plastidial fatty acid synthase (ptFAS) system > termination of fatty acid chains > palmitoyl-ACP thioesterase (FATB)
Identifier: 5.1.4.7.2
Parent bin: Lipid metabolism > fatty acid biosynthesis > plastidial fatty acid synthase (ptFAS) system > termination of fatty acid chains
